LPS lipid A biosynthesis in Shinella granuli

Class: Bacterial outer membrane biogenesis. Proteins placed by automatic annotation (unreviewed entries).

Member: UDP-N-acetylglucosamine diphosphorylase (EC 2.7.7.23); glucosamine-1-phosphate N-acetyltransferase (EC 2.3.1.157). Genes: glmU (EV665_115130, A0A4R2CN03)
  N-acetyl-alpha-D-glucosamine 1-phosphate + UTP + H(+) = UDP-N-acetyl-alpha-D-glucosamine + diphosphate [RHEA:13509]
  alpha-D-glucosamine 1-phosphate + acetyl-CoA = N-acetyl-alpha-D-glucosamine 1-phosphate + CoA + H(+) [RHEA:13725]
Member: UDP-3-O-(3-hydroxymyristoyl)glucosamine N-acyltransferase (EC 2.3.1.191). Genes: lpxD (EV665_13530, A0A4R2C429)
  a UDP-3-O-[(3R)-3-hydroxyacyl]-alpha-D-glucosamine + a (3R)-hydroxyacyl-[ACP] = a UDP-2-N,3-O-bis[(3R)-3-hydroxyacyl]-alpha-D-glucosamine + holo-[ACP] + H(+) [RHEA:53836]
